Organism: Pedosphaera parvula Ellin514. Proteins placed by automatic annotation (unreviewed entries).

Other members. Genes: Cflav_PD0564 (B9XRU2)

Pathway: methylamine degradation (one-carbon metabolism) in Pedosphaera parvula Ellin514.
